Chorismate biosynthesis in Verticiella sediminum

Class: Metabolic intermediate biosynthesis. Proteins placed by automatic annotation (unreviewed entries).

Sub-pathway: chorismate from D-erythrose 4-phosphate and phosphoenolpyruvate
Step 1 of 7: 3-deoxy-7-phosphoheptulonate synthase (EC 2.5.1.54). Genes: aroG (FOZ76_19375, A0A556ADU0)
  D-erythrose 4-phosphate + phosphoenolpyruvate + H2O = 7-phospho-2-dehydro-3-deoxy-D-arabino-heptonate + phosphate [RHEA:14717]
Step 2 of 7: 3-dehydroquinate synthase (EC 4.2.3.4). Genes: aroB (FOZ76_26295, A0A556A8A9)
  7-phospho-2-dehydro-3-deoxy-D-arabino-heptonate = 3-dehydroquinate + phosphate [RHEA:21968]
Step 3 of 7: 3-dehydroquinate dehydratase (EC 4.2.1.10). Genes: aroQ (FOZ76_25320, A0A556A7U6)
  3-dehydroquinate = 3-dehydroshikimate + H2O [RHEA:21096]
Step 4 of 7: shikimate dehydrogenase (NADP(+)) (EC 1.1.1.25). Genes: aroE (FOZ76_25365, A0A556A8F4)
  shikimate + NADP(+) = 3-dehydroshikimate + NADPH + H(+) [RHEA:17737]
Step 5 of 7: shikimate kinase (EC 2.7.1.71). Genes: aroK (FOZ76_26300, A0A556A8C5), aroK (FOZ76_12345, A0A556ANP7)
  shikimate + ATP = 3-phosphoshikimate + ADP + H(+) [RHEA:13121]
Step 6 of 7: 3-phosphoshikimate 1-carboxyvinyltransferase (EC 2.5.1.19). Genes: aroA (FOZ76_08690, A0A556AW97)
  3-phosphoshikimate + phosphoenolpyruvate = 5-O-(1-carboxyvinyl)-3-phosphoshikimate + phosphate [RHEA:21256]
Step 7 of 7: chorismate synthase (EC 4.2.3.5). Genes: aroC (FOZ76_21720, A0A556AC34)
  5-O-(1-carboxyvinyl)-3-phosphoshikimate = chorismate + phosphate [RHEA:21020]
